MapMan bin: Phytohormone action > gibberellin
Species: Phyllostachys edulis
Database: MapMan bin assignment (PLAZA 5.0)
Identifier: 11.6
Parent bin: Phytohormone action
Child terms with annotated genes: Phytohormone action > gibberellin > biosynthesis (21); Phytohormone action > gibberellin > perception and signal transduction (10); Phytohormone action > gibberellin > modification and degradation (22); Phytohormone action > gibberellin > transport (1)

Phytohormone action > gibberellin > biosynthesis (21):
- PH02Gene01756
- PH02Gene01757
- PH02Gene07881
- PH02Gene08927
- PH02Gene09039
- PH02Gene10705
- PH02Gene15516
- PH02Gene17101
- PH02Gene21310
- PH02Gene26108
- PH02Gene30496
- PH02Gene31829
- PH02Gene31831
- PH02Gene31832
- PH02Gene40136
- PH02Gene43670
- PH02Gene46349
- PH02Gene46586
- PH02Gene46608
- PH02Gene47426
- PH02Gene49217

Phytohormone action > gibberellin > perception and signal transduction (10):
PH02Gene17323, PH02Gene27638, PH02Gene04186, PH02Gene42793, PH02Gene22255, PH02Gene09945, PH02Gene31017, PH02Gene13923, PH02Gene37353, PH02Gene48896

Phytohormone action > gibberellin > modification and degradation (22):
PH02Gene00383, PH02Gene00807, PH02Gene01378, PH02Gene02423, PH02Gene03711, PH02Gene04273, PH02Gene05550, PH02Gene07978, PH02Gene08244, PH02Gene12396, PH02Gene17537, PH02Gene17538, PH02Gene17576, PH02Gene17987, PH02Gene19302, PH02Gene22113, PH02Gene23316, PH02Gene25393, PH02Gene27608, PH02Gene30034, PH02Gene39255, PH02Gene44242

Phytohormone action > gibberellin > transport (1):
PH02Gene05297
